A KEGG organism pathway
Organism: Cupriavidus metallidurans (Prokaryotes > Bacteria > Betaproteobacteria > Cupriavidus)
The steps and any description are KEGG's general ones. This genome's genes are matched to them by orthology.

## Genes
* mfd (Rmet_1955): transcription-repair coupling factor [K03723; EC 5.6.2.4]
* uvrA1 (Rmet_0313): ATPase and DNA damage recognition protein of nucleotide excision repair excinuclease UvrABC [K03701]
* uvrA2 (Rmet_4549): Excinuclease ABC, A subunit (UvrA family protein) [K03701]
* uvrB (Rmet_1019): excinuclease of nucleotide excision repair, DNA damage recognition component [K03702]
* uvrC (Rmet_2410): excinuclease UvrABC, endonuclease subunit C [K03703]
* Rmet_0232: putative ATP-dependent DNA helicase [K03657; EC 5.6.2.4]
* uvrD (Rmet_2629): DNA-dependent ATPase I and helicase II [K03657; EC 5.6.2.4]
* polA (Rmet_2624): fused DNA polymerase I 5'->3' exonuclease; 3'->5' polymerase; 3'->5' exonuclease [K02335; EC 2.7.7.7]
* ligA (Rmet_1428): DNA ligase, NAD(+)-dependent [K01972; EC 6.5.1.2]

Name of this pathway: Nucleotide excision repair - Cupriavidus metallidurans
KEGG pathway rme03420
Class: Genetic Information Processing > Replication and repair
